Organism: Anthoceros agrestis
Source: MapMan bin assignment (PLAZA 5.0)

Genes assigned to this bin (3):
- AagrBONN_evm.TU.Sc2ySwM_344.5096
- AagrBONN_evm.TU.Sc2ySwM_344.4827
- AagrBONN_evm.TU.Sc2ySwM_228.2051

MapMan bin: Photosynthesis > calvin cycle > ribulose-1,5-bisphosphat carboxylase/oxygenase (RuBisCo) activity > RuBisCo regulation > rbcL-mRNA stability factor (MRL1)
Identifier: 1.2.1.3.5
Parent bin: Photosynthesis > calvin cycle > ribulose-1,5-bisphosphat carboxylase/oxygenase (RuBisCo) activity > RuBisCo regulation
